Circadian rhythm - fly - Moschus berezovskii (Chinese forest musk deer)
KEGG pathway mbez04711
Organism: Moschus berezovskii (Chinese forest musk deer) (Eukaryotes > Animals > Mammals > Artiodactyla)
The steps and any description are KEGG's general ones. This genome's genes are matched to them by orthology.
Class: Organismal Systems > Environmental adaptation

Circadian rhythm is an internal biological clock, which enables to sustain an approximately 24-hour rhythm in the absence of environmental cues. In the fruit fly Drosophila melanogaster, seven genes that contribute to the central clock function are known: period (per), timeless (tim), Clock (Clk), cycle (cyc), vrille (vri), double-time (dbt), and shaggy (sgg). The core of the circadian clock consists of molecular feedback loops where per and tim gene products (PER and TIM proteins) eventually turn off their own transcription. The CLK/CYC heterodimer activates transcription of per and tim genes, while the PER and TIM repressor proteins accumulate in the cytoplasm. After nuclear entry of PER and TIM, transcription is inhibited by direct binding of the PER/TIM heterodimer to the CLK/CYC heterodimer. This shutoff lasts until the PER and TIM proteins are degraded allowing a new round of transcription to occur.

Interactions and regulation (reference wiring, genes placed by orthology)
Key: -> activation, -| inhibition, => induced expression, =| repressed expression, --- binding, -+- dissociation, ..> indirect effect, -/- lost interaction, ... state change.
CSNK1E phosphorylates PER2
PER2 -> the complex of CSNK1E + PER2
the complex of CSNK1E + PER2 ... the complex of CSNK1E + PER2
the complex of CSNK1E + PER2 ... the complex of CSNK1E + PER2
the complex of CSNK1E + PER2 -| the complex of BMAL1 + CLOCK
the complex of BMAL1 + CLOCK => PER2; HLF
HLF => CLOCK; BMAL1
the complex of LSM12 + ATXN2/ATXN2L -> PER2 (indirect effect)

Genes
CLOCK (129561775): circadian locomoter output cycles protein kaput isoform X1 [K02223; EC 2.3.1.48]
BMAL1 (129554495): basic helix-loop-helix ARNT-like protein 1 isoform X1 [K02296]
PER2 (129540600): period circadian protein homolog 2 isoform X1 [K02633]
GSK3B (129561928): glycogen synthase kinase-3 beta isoform X1 [K03083; EC 2.7.11.26]
CSNK1E (129535874): casein kinase I isoform X1 [K08960; EC 2.7.11.1]
HLF (129538839): hepatic leukemia factor [K09057]
ATXN2 (129542563): ataxin-2 isoform X1 [K23625]
ATXN2L (129545487): ataxin-2-like protein isoform X1 [K23625]
LSM12 (129544475): protein LSM12 [K23643]
